Clusters of the STRING functional association network
Organism: Chromohalobacter israelensis DSM 3043

Mixed, incl. Benzoate degradation, and PrpF protein: CSAL_RS00825, CSAL_RS00830, CSAL_RS00835, CSAL_RS01435, CSAL_RS01610, CSAL_RS01615, CSAL_RS01620, CSAL_RS01625, CSAL_RS01630, CSAL_RS01635, CSAL_RS01640, CSAL_RS01645, CSAL_RS01650, galB, CSAL_RS01660, CSAL_RS01665, CSAL_RS01670, CSAL_RS01675
Mixed, incl. Benzoate degradation, and Dioxygenase LigAB, LigA subunit superfamily: CSAL_RS01435, CSAL_RS01620, CSAL_RS01625, CSAL_RS01630, CSAL_RS01635, CSAL_RS01640, CSAL_RS01645, CSAL_RS01650, galB, CSAL_RS01660, CSAL_RS01665, CSAL_RS01670, CSAL_RS01675
Ferrous iron binding, and PrpF protein: CSAL_RS01620, CSAL_RS01625, CSAL_RS01630, CSAL_RS01645, CSAL_RS01650, galB
Mixed, incl. TRAP transporter solute receptor, TAXI family, and TRAP C4-dicarboxylate transport system permease, fused DctM-DctQ: CSAL_RS01700, CSAL_RS01705, CSAL_RS01710, CSAL_RS01715, CSAL_RS01935, CSAL_RS01940, CSAL_RS01945, CSAL_RS01950, CSAL_RS01955, CSAL_RS01960, CSAL_RS12195, CSAL_RS12200, CSAL_RS13515, CSAL_RS13520
TRAP transporter solute receptor, TAXI family, and TRAP C4-dicarboxylate transport system permease, fused DctM-DctQ: CSAL_RS01700, CSAL_RS01705, CSAL_RS01710, CSAL_RS01715, CSAL_RS12195, CSAL_RS12200, CSAL_RS13515, CSAL_RS13520
Mixed, incl. L-amino acid transport, and TRAP transporter solute receptor, TAXI family: CSAL_RS01935, CSAL_RS01940, CSAL_RS01945, CSAL_RS01950, CSAL_RS01955, CSAL_RS01960
GntR, C-terminal, and Galactonate metabolic process: CSAL_RS00345, CSAL_RS00360, CSAL_RS00765, CSAL_RS01730, CSAL_RS01830, CSAL_RS02020, CSAL_RS03960, CSAL_RS05510, CSAL_RS05835, CSAL_RS08815, CSAL_RS08835, lhgD, glaH, csiR, CSAL_RS12545, CSAL_RS13195, CSAL_RS13200, dgoD, CSAL_RS13245, CSAL_RS13700, CSAL_RS16100, CSAL_RS16180, CSAL_RS17350
GntR, C-terminal: CSAL_RS00360, CSAL_RS00765, CSAL_RS01730, CSAL_RS01830, CSAL_RS02020, CSAL_RS03960, CSAL_RS05510, CSAL_RS05835, CSAL_RS08815, CSAL_RS08835, lhgD, glaH, csiR, CSAL_RS12545, CSAL_RS13700, CSAL_RS16100, CSAL_RS16180, CSAL_RS17350
GntR, C-terminal: CSAL_RS00360, CSAL_RS01730, CSAL_RS01830, CSAL_RS03960, CSAL_RS05510, CSAL_RS05835, CSAL_RS08815, CSAL_RS08835, CSAL_RS12545, CSAL_RS13700, CSAL_RS16100, CSAL_RS16180, CSAL_RS17350
GntR, C-terminal: CSAL_RS00360, CSAL_RS01730, CSAL_RS01830, CSAL_RS03960, CSAL_RS05510, CSAL_RS12545, CSAL_RS13700
GntR, C-terminal: CSAL_RS05835, CSAL_RS08815, CSAL_RS08835, CSAL_RS16100, CSAL_RS16180, CSAL_RS17350
Galactonate metabolic process, and Mannonate dehydratase activity: CSAL_RS00345, CSAL_RS13195, CSAL_RS13200, dgoD, CSAL_RS13245
Mixed, incl. Tripartite tricarboxylate transporter family receptor, and Protein of unknown function DUF1468: CSAL_RS00370, CSAL_RS00375, CSAL_RS00380, CSAL_RS01450, CSAL_RS01455, CSAL_RS01460, CSAL_RS03735, CSAL_RS03740, CSAL_RS03745, CSAL_RS06365, CSAL_RS07375, CSAL_RS07380, CSAL_RS07385, CSAL_RS08875, CSAL_RS08880, CSAL_RS08885, CSAL_RS08890, CSAL_RS08895, CSAL_RS08940, suyA, suyB, CSAL_RS08955, CSAL_RS08960, CSAL_RS08965, slcC, comC, CSAL_RS12740, CSAL_RS16195, CSAL_RS16200, CSAL_RS16205
Protein of unknown function DUF1468, and Tripartite tricarboxylate transporter family receptor: CSAL_RS00370, CSAL_RS00375, CSAL_RS00380, CSAL_RS01450, CSAL_RS01455, CSAL_RS01460, CSAL_RS03735, CSAL_RS03740, CSAL_RS03745, CSAL_RS06365, CSAL_RS07375, CSAL_RS07380, CSAL_RS07385, CSAL_RS08890, CSAL_RS08965, CSAL_RS12740, CSAL_RS16195, CSAL_RS16200, CSAL_RS16205
Tripartite tricarboxylate transporter family receptor, and Tripartite tricarboxylate transporter TctA family: CSAL_RS00370, CSAL_RS00380, CSAL_RS01450, CSAL_RS01460, CSAL_RS03735, CSAL_RS03740, CSAL_RS03745, CSAL_RS06365, CSAL_RS07375, CSAL_RS07380, CSAL_RS07385, CSAL_RS12740, CSAL_RS16195, CSAL_RS16205
Tripartite tricarboxylate transporter family receptor, and Tripartite tricarboxylate transporter TctA family: CSAL_RS01450, CSAL_RS01460, CSAL_RS12740, CSAL_RS16195, CSAL_RS16205
Protein of unknown function DUF1468, and Tripartite tricarboxylate transporter TctA family: CSAL_RS03735, CSAL_RS03740, CSAL_RS03745, CSAL_RS07375, CSAL_RS07380, CSAL_RS07385
Protein of unknown function DUF1468: CSAL_RS00375, CSAL_RS01455, CSAL_RS08890, CSAL_RS08965, CSAL_RS16200
Sulfolactate sulfo-lyase activity, and Malate/L-lactate dehydrogenase: CSAL_RS08940, suyA, suyB, slcC, comC
Cellular oxidant detoxification, and Oxidoreductase activity, acting on a sulfur group of donors, disulfide as acceptor: katG, CSAL_RS00900, sodC, CSAL_RS02395, CSAL_RS04090, katE, msrA, msrB, CSAL_RS09450, msrA-2, trxA, CSAL_RS17015, dsbD, CSAL_RS13135, dsbG, trxB, CSAL_RS14960, CSAL_RS15195, fur-2
Mostly uncharacterized, incl. BCCT transporter family, and Bacterial-type flagellum-dependent swarming motility: CSAL_RS00650, CSAL_RS00655, CSAL_RS00660, CSAL_RS00665, CSAL_RS00670, CSAL_RS00675, CSAL_RS00680, CSAL_RS00685, CSAL_RS00690, CSAL_RS00695, CSAL_RS00700, CSAL_RS00705, CSAL_RS00710, nadX, CSAL_RS00720, CSAL_RS00730, CSAL_RS01125, CSAL_RS03380, CSAL_RS03385, CSAL_RS04185, CSAL_RS04190, CSAL_RS05025, CSAL_RS05740, CSAL_RS05745, CSAL_RS05750, CSAL_RS16930, CSAL_RS08420, CSAL_RS08425, cpaB, CSAL_RS08435, CSAL_RS08440, CSAL_RS08445, CSAL_RS08450, CSAL_RS08455, CSAL_RS16940, CSAL_RS08465, CSAL_RS16945, CSAL_RS08480, CSAL_RS08485, CSAL_RS09840, CSAL_RS10130, CSAL_RS10540, CSAL_RS10550, Csal_2075, CSAL_RS12750, CSAL_RS13155, CSAL_RS13160, CSAL_RS13165, CSAL_RS13390, CSAL_RS14610, CSAL_RS14615, CSAL_RS14620, CSAL_RS14625, CSAL_RS14630, CSAL_RS17510, CSAL_RS14645, tcdA, CSAL_RS14655
Mostly uncharacterized, incl. ferredoxin-NAD(P) reductase activity, and Putative inner membrane exporter, YdcZ: CSAL_RS00650, CSAL_RS00655, CSAL_RS00660, CSAL_RS00665, CSAL_RS00670, CSAL_RS00675, CSAL_RS00680, CSAL_RS00685, CSAL_RS00690, CSAL_RS00695, CSAL_RS00700, CSAL_RS00705, CSAL_RS00710, nadX, CSAL_RS00720, CSAL_RS04185, CSAL_RS04190, CSAL_RS05740, CSAL_RS05745, CSAL_RS05750, CSAL_RS16930, CSAL_RS08420, CSAL_RS08425, cpaB, CSAL_RS08435, CSAL_RS08440, CSAL_RS08445, CSAL_RS08450, CSAL_RS08455, CSAL_RS16940, CSAL_RS08465, CSAL_RS16945, CSAL_RS08480, CSAL_RS08485, CSAL_RS09840, CSAL_RS10130, CSAL_RS13155, CSAL_RS13160, CSAL_RS13165
Reactive oxygen species metabolic process, and Peroxiredoxin activity: katG, CSAL_RS00900, sodC, CSAL_RS02395, CSAL_RS04090, katE, CSAL_RS09450, trxA, trxB, CSAL_RS14960, CSAL_RS15195, fur-2
Mostly uncharacterized, incl. ferredoxin-NAD(P) reductase activity, and Putative inner membrane exporter, YdcZ: CSAL_RS00650, CSAL_RS00655, CSAL_RS00660, CSAL_RS00665, CSAL_RS00670, CSAL_RS00675, CSAL_RS00680, CSAL_RS00685, CSAL_RS00690, CSAL_RS00695, CSAL_RS00700, CSAL_RS00705, CSAL_RS00710, nadX, CSAL_RS00720, CSAL_RS04185, CSAL_RS04190, CSAL_RS16930, CSAL_RS08420, CSAL_RS08425, cpaB, CSAL_RS08435, CSAL_RS08440, CSAL_RS08445, CSAL_RS08450, CSAL_RS08455, CSAL_RS16940, CSAL_RS08465, CSAL_RS16945, CSAL_RS08480, CSAL_RS08485
Mixed, incl. Rieske [2Fe-2S] iron-sulphur domain, and Xenobiotic catabolic process: CSAL_RS00660, CSAL_RS00665, CSAL_RS00670, CSAL_RS00675, CSAL_RS00680, CSAL_RS00685, CSAL_RS00690, CSAL_RS00695, CSAL_RS00700, CSAL_RS00705, CSAL_RS00710, nadX, CSAL_RS00720
Mixed, incl. Homoserine dehydrogenase, NAD binding domain, and Serine aminopeptidase, S33: CSAL_RS00700, CSAL_RS00705, CSAL_RS00710, nadX, CSAL_RS00720
Reactive oxygen species metabolic process: katG, sodC, CSAL_RS04090, katE, CSAL_RS09450, CSAL_RS15195
Rieske [2Fe-2S] iron-sulphur domain, and Bacterial transcriptional regulator: CSAL_RS00660, CSAL_RS00665, CSAL_RS00670, CSAL_RS00675, CSAL_RS00680
Mixed, incl. Type II secretion system (T2SS), protein F, and GspD/PilQ family: CSAL_RS16930, CSAL_RS08420, cpaB, CSAL_RS08435, CSAL_RS08440, CSAL_RS08445, CSAL_RS08450, CSAL_RS08455, CSAL_RS16940, CSAL_RS08465, CSAL_RS16945
Mixed, incl. Type II secretion system (T2SS), protein F, and GspD/PilQ family: cpaB, CSAL_RS08435, CSAL_RS08440, CSAL_RS08445, CSAL_RS08450, CSAL_RS08455
Mixed, incl. STAS domain, and HTH ArsR-type DNA-binding domain: CSAL_RS09840, CSAL_RS10130, CSAL_RS13155, CSAL_RS13160, CSAL_RS13165
Mixed, incl. BCCT transporter family, and ThiF family: CSAL_RS00730, CSAL_RS01125, CSAL_RS03380, CSAL_RS03385, CSAL_RS05025, CSAL_RS13390, CSAL_RS14610, CSAL_RS14615, CSAL_RS14620, CSAL_RS14625, CSAL_RS14630, CSAL_RS17510, CSAL_RS14645, tcdA, CSAL_RS14655
BCCT transporter family, and Sodium/solute symporter superfamily: CSAL_RS14610, CSAL_RS14615, CSAL_RS14620, CSAL_RS14625, CSAL_RS14630
BCCT transporter family, and SNARE associated Golgi protein: CSAL_RS00730, CSAL_RS01125, CSAL_RS03380, CSAL_RS03385, CSAL_RS05025, CSAL_RS13390
ATP-binding cassette (ABC) transporter complex, and Ligand-gated channel activity: CSAL_RS00610, CSAL_RS00615, CSAL_RS00620, CSAL_RS00625, CSAL_RS00775, CSAL_RS00780, CSAL_RS00785, CSAL_RS00790, CSAL_RS01105, CSAL_RS02760, CSAL_RS02765, CSAL_RS02770, CSAL_RS02775, CSAL_RS02785, CSAL_RS08625, CSAL_RS09650, CSAL_RS09655, CSAL_RS09660, CSAL_RS11935, CSAL_RS11955, CSAL_RS11960, CSAL_RS11965, CSAL_RS11970, CSAL_RS11975, CSAL_RS12465, CSAL_RS13170, CSAL_RS13175, CSAL_RS13180, CSAL_RS14030, CSAL_RS14080, CSAL_RS14085, CSAL_RS14090, CSAL_RS14095, CSAL_RS14135, CSAL_RS14605, osmF, CSAL_RS14885, CSAL_RS14890, CSAL_RS14895, CSAL_RS15715, CSAL_RS16060, CSAL_RS16695, CSAL_RS16700, CSAL_RS16705
Amino acid ABC transporter, permease protein, 3-TM domain, and Ligand-gated channel activity: CSAL_RS00775, CSAL_RS00780, CSAL_RS00785, CSAL_RS00790, CSAL_RS02760, CSAL_RS02765, CSAL_RS02770, CSAL_RS02775, CSAL_RS13170, CSAL_RS13175, CSAL_RS13180, CSAL_RS14080, CSAL_RS14085, CSAL_RS14090, CSAL_RS14095, CSAL_RS14135, CSAL_RS16695, CSAL_RS16700, CSAL_RS16705
Mixed, incl. Peroxiredoxin activity, and Redoxin: CSAL_RS00900, CSAL_RS02395, trxA, trxB, CSAL_RS14960, fur-2
Solute-binding protein family 3, conserved site, and Amino acid ABC transporter, permease protein, 3-TM domain: CSAL_RS02760, CSAL_RS02765, CSAL_RS02770, CSAL_RS02775, CSAL_RS14080, CSAL_RS14085, CSAL_RS14090, CSAL_RS14095, CSAL_RS14135, CSAL_RS16695, CSAL_RS16700, CSAL_RS16705
Solute-binding protein family 3, conserved site, and Amino acid ABC transporter, permease protein, 3-TM domain: CSAL_RS14080, CSAL_RS14085, CSAL_RS14090, CSAL_RS14095, CSAL_RS14135
ABC transporter membrane protein permease protein ArtM/GltK/GlnP/TcyL/YhdX-like, and ABC-type amino acid transport system, ATPase component, HisP-type: CSAL_RS00775, CSAL_RS00780, CSAL_RS00785, CSAL_RS00790, CSAL_RS13170, CSAL_RS13175, CSAL_RS13180
